Carbohydrate metabolism > starch metabolism > biosynthesis > starch synthase activities > starch synthase (SSII)
Secale cereale, MapMan bin assignment (PLAZA 5.0)

Identifier: 3.2.2.4.2
Parent bin: Carbohydrate metabolism > starch metabolism > biosynthesis > starch synthase activities

Genes assigned to this bin (3):
- GWHGASIY001769
- GWHGASIY020860
- GWHGASIY033148
